A KEGG organism pathway
Organism: Streptomyces huasconensis (Prokaryotes > Bacteria > Actinomycetota > Streptomyces)
Projected from a reference pathway through KEGG orthologs, so not all of it need apply to this organism.

Reactions
* L-4-Hydroxyphenylglycine + L-Arginine + L-Serine => Nocardicin G. 5 ATP + 3 L-4-Hydroxyphenylglycine + L-Arginine + L-Serine + H2O <=> 5 AMP + 5 Diphosphate + Nocardicin G + L-4-Hydroxyphenylglycyl-L-arginine (R10880). Catalysed by MbtH protein: J2N69_25290, J2N69_28145, J2N69_28845, J2N69_34240, J2N69_34390, J2N69_01040, J2N69_02940.
* L-Aspartate => 4-Phospho-L-aspartate. ATP + L-Aspartate <=> ADP + 4-Phospho-L-aspartate (R00480, EC 2.7.2.4). Catalysed by aspartate kinase: J2N69_19775.
* Sulfate => Adenylyl sulfate. ATP + Sulfate <=> Diphosphate + Adenylyl sulfate (R00529, EC 2.7.7.4). Catalysed by sulfate adenylyltransferase subunit 1: J2N69_29750; sulfate adenylyltransferase subunit 2: cysD (J2N69_29755).
* Pyruvate + L-Aspartate 4-semialdehyde => (2S,4S)-4-Hydroxy-2,3,4,5-tetrahydrodipicolinate. L-Aspartate 4-semialdehyde + Pyruvate <=> (2S,4S)-4-Hydroxy-2,3,4,5-tetrahydrodipicolinate + H2O (R10147, EC 4.3.3.7). Catalysed by 4-hydroxy-tetrahydrodipicolinate synthase: dapA (J2N69_27415), J2N69_31415, J2N69_00660, J2N69_11415.
* (2S,4S)-4-Hydroxy-2,3,4,5-tetrahydrodipicolinate => 2,3,4,5-Tetrahydrodipicolinate. 2,3,4,5-Tetrahydrodipicolinate + NAD+ + H2O <=> (2S,4S)-4-Hydroxy-2,3,4,5-tetrahydrodipicolinate + NADH + H+ (R04198, EC 1.17.1.8). Catalysed by 4-hydroxy-tetrahydrodipicolinate reductase: dapB (J2N69_27390).
* (2S,4S)-4-Hydroxy-2,3,4,5-tetrahydrodipicolinate => 2,3,4,5-Tetrahydrodipicolinate. 2,3,4,5-Tetrahydrodipicolinate + NADP+ + H2O <=> (2S,4S)-4-Hydroxy-2,3,4,5-tetrahydrodipicolinate + NADPH + H+ (R04199, EC 1.17.1.8). Catalysed by 4-hydroxy-tetrahydrodipicolinate reductase: dapB.

Other genes on the map
* J2N69_12175: aspartate-semialdehyde dehydrogenase [K00133; EC 1.2.1.11]
* J2N69_19780: aspartate-semialdehyde dehydrogenase [K00133; EC 1.2.1.11]

Name of this pathway: Monobactam biosynthesis - Streptomyces huasconensis
KEGG pathway shk00261
Class: Metabolism > Biosynthesis of other secondary metabolites

Monobactams are beta-lactam antibiotics containing a monocyclic beta-lactam nucleus, which is structurally different from penicillin and cephalosporin core structures with another fused ring. This diagram shows biosynthesis of nocardicin A, a naturally occurring monobactam, via the pentapeptide formed by condensation of L-4-hydroxyphenylglycine (L-pHPG), L-arginine and L-serine. Other naturally occurring monobactams are also shown but the biosynthetic pathway is not yet fully characterized. Sulfazecin and other 3-aminomonobactamic acid derivatives are derived from serine or threonine, and tabtoxinine-beta-lactam is a phytotoxin. Aztreonam, a synthetic monobactam originally isolated as SQ 26,180 from Chromobacterium violaceum, is the first clinically used monobactam.
